IAA biosynthesis II

Organism: Erythranthe guttata
Source: Plant Reactome R-MGU-1119580; GO: indoleacetic acid conjugate metabolic process (GO:0033473)

Inferred computationally, by protein orthology, from the curated rice pathway; names of forms and residue numbers follow that pathway's proteins.

Parent pathway: Hormone signaling, transport, and metabolism

Steps (the source gives no order):

Step 1: indole-3-acetyl-ala+H2O->indole-3-acetate+L-alanine
indole-3-acetyl-ala + H2O -> IAA + L-Ala
Takes place in: cytosol
Catalysed by: IAA-amino acid hydrolase, hydrolase activity, acting on carbon-nitrogen (but not peptide) bonds, in linear amides (EC 3.5.1)
Where:
  indole-3-acetyl-ala = N-(indole-3-acetyl)-L-alanine
  IAA = indole-3-acetic acid
  L-Ala = L-alanine zwitterion
  IAA-amino acid hydrolase = any of Homologues of IAA-amino acid hydrolase ILR1-like 1, Homologues of IAA-amino acid hydrolase ILR1-like 5, Homologues of IAA-amino acid hydrolase ILR1-like 6
  Homologues of IAA-amino acid hydrolase ILR1-like 1 = any of Migut.K00570.1, Migut.I00994.1
  Homologues of IAA-amino acid hydrolase ILR1-like 5 = any of Migut.F00137.1, Migut.J00668.1
  Homologues of IAA-amino acid hydrolase ILR1-like 6 = any of Migut.N03278.1, Migut.C01122.1

Step 2: indole-3-acetyl-leu+H2O->indole-3-acetate+L-leucine
indole-3-acetyl-leu + H2O -> L-Leu + IAA
Takes place in: cytosol
Where:
  indole-3-acetyl-leu = N-(indole-3-acetyl)-L-leucine
  L-Leu = L-leucine zwitterion

Members (6): Migut.C01122.1, Migut.F00137.1, Migut.I00994.1, Migut.J00668.1, Migut.K00570.1, Migut.N03278.1